Erwinia amylovora 11-7

Carbohydrate-active enzymes of this genome, by CAZy family (locus or protein name [GenBank protein]).
Taxonomy ID: 552
Lineage: cellular organisms; Bacteria; Pseudomonadati; Pseudomonadota; Gammaproteobacteria; Enterobacterales; Erwiniaceae; Erwinia
Glycoside Hydrolases (GH) in 39 proteins; GlycosylTransferases (GT) in 48 proteins; Polysaccharide Lyases (PL) in 1 proteins; Carbohydrate Esterases (CE) in 3 proteins; Auxiliary Activitys (AA) in 1 proteins; Carbohydrate-Binding Modules (CBM) in 9 proteins

GH1 (2): IRM71_15410 [UDK92632.1]; IRM71_15415 [UDK92633.1]
GH2 (1): IRM71_13455 [UDK92289.1]
GH3 (2): IRM71_11925 (BglX) [UDK92012.1]; IRM71_10775 (NagZ) [UDK91803.1]
GH8 (1): IRM71_00810 [UDK94571.1]
GH13 (3): IRM71_01435 [UDK93285.1]; IRM71_07875 (AmyA) [UDK94442.1]; IRM71_09125 [UDK91496.1]
GH15 (1): IRM71_11960 [UDK92018.1]
GH19 (1): IRM71_15080 (fragment) [UDK92572.1]
GH20 (1): IRM71_16015 [UDK92742.1]
GH23 (4): IRM71_10510 (EmtA) [UDK91754.1]; IRM71_05720 (MltF) [UDK94054.1]; IRM71_04100 (SltY) [UDK94596.1]; IRM71_15025 (MltC) [UDK92565.1]
GH23+CBM50+CBM50 (1): IRM71_13805 (MltD) [UDK92355.1]
GH28 (1): IRM71_07715 [UDK94417.1]
GH32 (2): IRM71_09330 (fragment) [UDK91536.1]; IRM71_10200 [UDK91700.1]
GH37 (2): IRM71_02365 [UDK93451.1]; IRM71_10490 (TreA) [UDK91751.1]
GH43 (1): IRM71_04620 [UDK93858.1]
GH68 (1): IRM71_00400 [UDK93081.1]
GH73 (2): IRM71_05495 (FlgJ) [UDK94013.1]; IRM71_10895 (FlgJ) [UDK91827.1]
GH77 (1): IRM71_01415 (MalQ) [UDK93281.1]
GH102 (1): IRM71_14405 (MltA) [UDK92452.1]
GH103 (1): IRM71_14010 (MltB) [UDK92381.1]
GH186 (2): IRM71_11035 [UDK91853.1]; IRM71_06880 [UDK94265.1]
GHnc (6): IRM71_17790 [UDK94733.1]; IRM71_02770 [UDK93524.1]; IRM71_02805 [UDK93530.1]; IRM71_14165 [UDK92409.1]; IRM71_15085 [UDK92573.1]; IRM71_10820 (MltG) [UDK91812.1]
GT2 (11): IRM71_07475 [UDK94377.1]; IRM71_11030 (MdoH) [UDK91852.1]; IRM71_17265 [UDK92960.1]; IRM71_07390 [UDK94360.1]; IRM71_07405 [UDK94363.1]; IRM71_12670 (ArnC) [UDK92142.1]; IRM71_13290 [UDK92259.1]; IRM71_00790 (BcsA) [UDK93159.1]; IRM71_02115 [UDK93411.1]; IRM71_08015 [UDK94632.1]; IRM71_17305 [UDK92968.1]
GT4 (6): IRM71_17255 [UDK92958.1]; IRM71_07420 (WcaL) [UDK94366.1]; IRM71_17290 [UDK92965.1]; IRM71_17285 [UDK92964.1]; IRM71_07400 [UDK94362.1]; IRM71_07480 [UDK94378.1]
GT5 (1): IRM71_01370 (GlgA) [UDK93272.1]
GT8 (1): IRM71_07720 [UDK94418.1]
GT9 (5): IRM71_17280 (RfaQ) [UDK92963.1]; IRM71_17250 (RfaC) [UDK92957.1]; IRM71_17295 [UDK92966.1]; IRM71_17245 (RfaF) [UDK92956.1]; IRM71_17270 [UDK92961.1]
GT19 (1): IRM71_05055 (LpxB) [UDK93934.1]
GT20 (2): IRM71_08060 (OtsA) [UDK94472.1]; IRM71_06900 [UDK94269.1]
GT26 (1): IRM71_16795 (RffM) [UDK92872.1]
GT28 (1): IRM71_04415 (MurG) [UDK93820.1]
GT30 (1): IRM71_17300 (WaaA) [UDK92967.1]
GT35 (2): IRM71_01375 (GlgP) [UDK93273.1]; IRM71_01410 (MalP) [UDK93280.1]
GT41 (1): IRM71_05395 [UDK93993.1]
GT51 (3): IRM71_16285 (MtgA) [UDK92791.1]; IRM71_04870 (MrcB) [UDK93904.1]; IRM71_01485 (MrcA) [UDK93294.1]
GT56 (1): IRM71_16805 [UDK92874.1]
GT81 (1): IRM71_10750 [UDK91798.1]
GT83 (1): IRM71_12655 (ArnT) [UDK92139.1]
GT107+GT107 (1): IRM71_05555 [UDK94024.1]
GT111+GT8 (1): IRM71_07465 [UDK94375.1]
GT119 (2): IRM71_12535 (MrdB) [UDK92116.1]; IRM71_04410 (FtsW) [UDK93819.1]
GT120 (1): IRM71_16800 (WzyE) [UDK92873.1]
GT121 (1): IRM71_17260 [UDK92959.1]
GT122 (1): IRM71_07395 [UDK94361.1]
GTnc (1): IRM71_11910 [UDK92009.1]
PL1 (1): IRM71_14685 [UDK92502.1]
CE4 (1): IRM71_13760 (PuuE) [UDK92348.1]
CE9 (1): IRM71_12395 (NagA) [UDK92094.1]
CE11 (1): IRM71_04445 (LpxC) [UDK93826.1]
AA10+CBM73 (1): IRM71_04470 (GbpA) [UDK93831.1]
CBM5 (1): IRM71_07170 [UDK94319.1]
CBM48+GH13 (2): IRM71_01360 (GlgX) [UDK93270.1]; IRM71_01355 (GlgB) [UDK93269.1]
CBM50 (3): IRM71_08235 (MepM) [UDK94505.1]; IRM71_14185 (NlpD) [UDK94692.1]; IRM71_13255 (LysM) [UDK92252.1]
CBM50+CBM50 (1): IRM71_03160 (AmiB) [UDK94590.1]